Pathway: Bacterial secretion system - Candidatus Promineifilum breve
KEGG pathway pbf03070
Organism: Candidatus Promineifilum breve (Prokaryotes > Bacteria > Chloroflexota > Promineifilum)
Projected from a reference pathway through KEGG orthologs, so not all of it need apply to this organism.
Class: Environmental Information Processing > Membrane transport

Genes
- CFX0092_A0620: putative Protein translocase subunit SecDF [K12257]
- secE (CFX0092_B0718): Protein translocase subunit SecE [K03073]
- CFX0092_A0298: conserved protein of unknown function [K03075]
- secY (CFX0092_A3457): Protein translocase subunit SecY [K03076]
- CFX0092_A3606: conserved membrane protein of unknown function [K03217]
- CFX0092_A2017: protein of unknown function [K03070; EC 7.4.2.8]
- ftsY (CFX0092_A0724): Signal recognition particle receptor FtsY [K03110]
- ffh (CFX0092_A0360): Signal Recognition Particle (SRP) component with 4.5S RNA (ffs) [K03106; EC 3.6.5.4]
- tatA (CFX0092_A0300): Sec-independent protein translocase protein TatA [K03116]
- CFX0092_A0301: putative Sec-independent protein translocase protein TatB [K03117]
- tatC (CFX0092_A0302): Sec-independent protein translocase protein TatC [K03118]
